Organism: Methyloligella halotolerans. Proteins placed by automatic annotation (unreviewed entries).

Sub-pathway: D-alanine from L-alanine
Step 1 of 1: alanine racemase (EC 5.1.1.1). Genes: A7A08_00234 (A0A1E2S1S9)
  L-alanine = D-alanine [RHEA:20249]

Pathway: D-alanine biosynthesis (amino-acid biosynthesis) in Methyloligella halotolerans.
